Organism: Ananas comosus
Source: MapMan bin assignment (PLAZA 5.0)

Genes assigned to this bin (1):
- Aco015536

MapMan bin: Protein modification > glycosylation > N-linked glycosylation > dolichol-phosphate biosynthesis > polyprenol reductase (PPRD)
Identifier: 18.1.1.1.1
Parent bin: Protein modification > glycosylation > N-linked glycosylation > dolichol-phosphate biosynthesis
